Organism: Juglans regia. Proteins placed by automatic annotation (unreviewed entries).

Sub-pathway: L-tryptophan from chorismate
Step 4 of 5: indole-3-glycerol-phosphate synthase (EC 4.1.1.48). Genes: LOC109011861 (A0A2I4GXX6)
  1-(2-carboxyphenylamino)-1-deoxy-D-ribulose 5-phosphate + H(+) = (1S,2R)-1-C-(indol-3-yl)glycerol 3-phosphate + CO2 + H2O [RHEA:23476]
Step 5 of 5: tryptophan synthase (EC 4.2.1.20). Genes: LOC108983753 (A0A2I4DV79), LOC108993551 (A0A2I4EXF5), LOC108994562 (A0A2I4F129), LOC108996052 (A0A2I4F6R9), LOC109001340 (A0A2I4FR56), LOC109008784 (A0A2I4GKX3), LOC109012576 (A0A2I4H103), LOC109003926 (A0A6P9EDV5), LOC109020008 (A0A6P9EMN2)
  (1S,2R)-1-C-(indol-3-yl)glycerol 3-phosphate + L-serine = D-glyceraldehyde 3-phosphate + L-tryptophan + H2O [RHEA:10532]

Not placed at a step:
Other members. Genes: LOC108991762 (A0A2I4EQM6), LOC109005714 (A0A2I4G8U0), LOC109007161 (A0A2I4GED6), LOC109009002 (A0A2I4GLU2)

Pathway: L-tryptophan biosynthesis (amino-acid biosynthesis) in Juglans regia.
